Alternate Carbon Metabolism in Bacillus alkalinitrilicus DSM 22532
Subsystem of EMBL GEMs Bacillus alkalinitrilicus DSM 22532, a genome-scale metabolic model of Bacillus alkalinitrilicus DSM 22532. It holds 87 reactions and 88 genes.
The model file names no subsystems; reactions are grouped by the subsystem or pathway that their identifiers have in BiGG, VMH, KEGG or MetaCyc, so a group may be only a fragment of its pathway.

- (S)-Propane-1,2-diol [extracellular space] <=> (S)-Propane-1,2-diol [cytosol]. S-Propane-1,2-diol facilitated transport, encoded by WP_078428159.1.
- H+ + L-Lactaldehyde + NADH <=> (S)-Propane-1,2-diol + NAD+ in the cytosol. Lacaldehyde reductase (S-propane-1,2-diol forming) (EC 1.1.1.77), encoded by WP_078427883.1 or WP_078428186.1 or WP_078429074.1.
- H+ + NADH + 2-Dehydro-D-gluconate => D-Gluconate + NAD+ in the cytosol. 2-dehydro-D-gluconate reductase (NADH), encoded by WP_078429988.1.
- 5-Dehydro-D-gluconate + H+ + NADPH <=> D-Gluconate + NADP+ in the cytosol. 5-dehydro-D-gluconate reductase (EC 1.1.1.69), encoded by WP_078428063.1 or WP_078428397.1.
- ATP + D-Gluconate => 6-Phospho-D-gluconate + ADP + H+ in the cytosol. Gluconokinase (EC 2.7.1.12), encoded by WP_078428428.1.
- H+ + NADPH + 2-Dehydro-D-gluconate => D-Gluconate + NADP+ in the cytosol. 2-dehydro-D-gluconate reductase (NADPH) (EC 1.1.1.215), encoded by WP_078429988.1.
- H2O + 2-Hydroxyhepta-2-4-dienedioate => 2,4-Dihydroxyhept-2-enedioate in the cytosol. 2hh24dd hydratase, encoded by WP_078429324.1.
- 2,4-Dihydroxyhept-2-enedioate => Pyruvate + Succinic semialdehyde in the cytosol. 2,4-dihydroxyhept-2-ene-1,7-dioic acid aldolase (EC 4.1.2.52), no gene assigned.
- Arbutin 6-phosphate + H2O => D-Glucose 6-phosphate + Hydroquinone in the cytosol. Arbutin 6-phosphate glucohydrolase (EC 3.2.1.86), encoded by WP_078427340.1.
- D-Glucose 1-phosphate <=> D-Glucose 6-phosphate in the cytosol. Phosphoglucomutase (EC 5.4.2.5), encoded by WP_075389083.1.
- N-Acetylneuraminate => N-Acetyl-D-mannosamine + Pyruvate in the cytosol. N-Acetylneuraminate lyase (EC 4.1.3.3), encoded by WP_078429097.1.
- N-Acetyl-D-mannosamine + ATP => N-Acetyl-D-mannosamine 6-phosphate + ADP + H+ in the cytosol. N-acetyl-D-mannosamine kinase (EC 2.7.1.60), encoded by WP_078429918.1.
- N-Acetyl-D-mannosamine 6-phosphate <=> N-Acetyl-D-glucosamine 6-phosphate in the cytosol. N-acetylmannosamine 6-phosphate epimerase (EC 5.1.3.9), encoded by WP_078429098.1.
- N-Acetyl-D-glucosamine 6-phosphate + H2O => Acetate + D-Glucosamine 6-phosphate in the cytosol. N-acetylglucosamine-6-phosphate deacetylase (EC 3.5.1.25), encoded by WP_078430875.1.
- D-Glucosamine 6-phosphate + H2O => D-Fructose 6-phosphate + Ammonium in the cytosol. Glucosamine-6-phosphate deaminase (EC 3.5.99.6), encoded by WP_078429096.1.
- D-Fructose 6-phosphate + H2O => D-Fructose + Phosphate in the cytosol. D-fructose 6-phosphate phosphatase, encoded by WP_075387545.1.
- ATP + D-Fructose => ADP + D-Fructose 6-phosphate + H+ in the cytosol. Hexokinase (D-fructose:ATP) (EC 2.7.1.4), encoded by WP_078428171.1.
- D-Mannose 6-phosphate <=> D-Fructose 6-phosphate in the cytosol. Mannose-6-phosphate isomerase (EC 5.3.1.8), encoded by WP_078429819.1.
- D-Glyceraldehyde + H+ + NADH <=> Glycerol + NAD+ in the cytosol. Alcohol dehydrogenase (glycerol) (EC 1.1.1.72), encoded by WP_075387914.1.
- ATP + Glycerol => ADP + Glycerol 3-phosphate + H+ in the cytosol. Glycerol kinase (EC 2.7.1.30), encoded by WP_078427233.1.
- Glycerol 3-phosphate + H2O => Glycerol + Phosphate in the cytosol. Glycerol-3-phosphatase (EC 3.1.3.21), encoded by WP_075387545.1.
- NAD+ + Butanol <=> Butanal + H+ + NADH in the cytosol. Alcohol dehydrogenase (butanol) (EC 1.1.1, 1.1.1.-), encoded by WP_075387914.1 or WP_078428255.1.
- Butanal + H2O + NAD+ => Butyrate (n-C4:0) + 2 H+ + NADH in the cytosol. Aldehyde dehydrogenase (butanal, NAD), encoded by WP_078427595.1.
- Acetyl-CoA + Butyrate (n-C4:0) => Acetate + Butanoyl-CoA in the cytosol. Acetyl-CoA:butyrate-CoA transferase (EC 2.8.3.8), encoded by (WP_075385206.1 and WP_075385207.1) or (WP_075385207.1 and WP_078427038.1).
- Butanoyl-CoA + FAD + H2O + NAD+ => Acetoacetyl-CoA + FADH2 + H+ + NADH in the cytosol. Fatty acid oxidation (Butanoyl-CoA ), no gene assigned.
- H2O + NADP+ + Propanal => 2 H+ + NADPH + Propionate (n-C3:0) in the cytosol. Aldehyde dehydrogenase (propanal, NADP), encoded by WP_078428152.1.
- ATP + CoA + Propionate (n-C3:0) => ADP + Phosphate + Propanoyl-CoA in the cytosol. Acetate-CoA ligase (ADP-forming) (EC 6.2.1.13), encoded by WP_078429029.1.
- 2-Oxobutanoate + CoA + Ferredoxin (oxidized form 4:2) <=> CO2 + H+ + Propanoyl-CoA + Ferredoxin (reduced form 4:2) in the cytosol. Pyruvate synthase, no gene assigned.
- 4-Methyl-2-oxopentanoate + CoA + Ferredoxin (oxidized form 4:2) <=> CO2 + H+ + Isovaleryl-CoA + Ferredoxin (reduced form 4:2) in the cytosol. 4-methyl-2-oxopentaoate dehydrogenase (ferredoxin), no gene assigned.
- Succinyl-CoA + 3-Methylbutanoic acid <=> Succinate + Isovaleryl-CoA in the cytosol. 3-oxoacid CoA-transferase (Succinyl-CoA: 3-methylbutanoate), encoded by WP_078430323.1.
- Phosphate + Propanoyl-CoA => CoA + Propanoyl phosphate in the cytosol. Phosphate acetyltransferase (EC 2.3.1.8), encoded by WP_078427441.1 or WP_078429665.1.
- ADP + Propanoyl phosphate <=> ATP + Propionate (n-C3:0) in the cytosol. Propionate kinase (EC 2.7.2.15), encoded by WP_078430129.1.
- Allantoate + 2 H+ + 2 H2O => CO2 + 2 Ammonium + (-)-Ureidoglycolate in the cytosol. Allantoate amidohydrolase (EC 3.5.3.9), encoded by WP_078427852.1.
- D Arabinose <=> D-Ribulose in the cytosol. L-fucose isomerase (EC 5.3.1.3), encoded by WP_078426999.1.
- L-Arginine + H2O => L-Citrulline + Ammonium in the cytosol. Arginine deiminase (EC 3.5.3.6), encoded by WP_078427119.1.
- H2O + Cyclic diguanosine monophosphate => H+ + 5-Phosphoguanylyl(3->5)guanosine in the cytosol. 3,5-cyclic-nucleotide phosphodiesterase, encoded by WP_075384834.1 or WP_075385253.1 or WP_078427235.1 or WP_078427851.1 or WP_078428677.1 or WP_078429282.1 or WP_078429849.1 or WP_078429971.1 or WP_078430153.1 or WP_078430578.1.
- Cytidine + H2O => Cytosine + D-Ribose in the cytosol. Cytidine hydrolase (EC 3.2.2.8), encoded by WP_078430066.1.
- ATP + D-Ribose => ADP + H+ + Alpha-D-Ribose 5-phosphate in the cytosol. Ribokinase (EC 2.7.1.15), encoded by WP_078427256.1 or WP_078427257.1.
- Alpha-D-Ribose 1-phosphate <=> Alpha-D-Ribose 5-phosphate in the cytosol. Phosphopentomutase (EC 5.4.2, 5.4.2.2, 5.4.2.7), encoded by WP_078430837.1.
- H2O + Alpha-D-Ribose 5-phosphate => Phosphate + D-Ribose in the cytosol. Ribose 5-phosphate phosphatase, encoded by WP_075387545.1.
- 2-Dehydro-3-deoxy-D-gluconate + ATP => 2-Dehydro-3-deoxy-D-gluconate 6-phosphate + ADP + H+ in the cytosol. 2-dehydro-3-deoxygluconokinase (EC 2.7.1.45), encoded by WP_078429240.1.
- ATP + Deoxyribose => 2-Deoxy-D-ribose 5-phosphate + ADP + H+ in the cytosol. Deoxyribokinase (EC 2.7.1.15), encoded by WP_078427257.1.
- 2-Deoxy-D-ribose 5-phosphate => Acetaldehyde + Glyceraldehyde 3-phosphate in the cytosol. Deoxyribose-phosphate aldolase (EC 4.1.2.4), encoded by WP_078428856.1.
- Acetaldehyde + H2O + NAD+ => Acetate + 2 H+ + NADH in the cytosol. Aldehyde dehydrogenase (acetaldehyde, NAD) (EC 1.2.1.5), encoded by WP_078427595.1 or WP_078428152.1 or WP_078429825.1.
- Acetaldehyde + H2O + NADP+ => Acetate + 2 H+ + NADPH in the cytosol. Aldehyde dehydrogenase (acetaldehyde, NADP) (EC 1.2.1.5), encoded by WP_078428152.1.
- D-Tagatose 1,6-biphosphate <=> Dihydroxyacetone phosphate + Glyceraldehyde 3-phosphate in the cytosol. Tagatose-bisphosphate aldolase (EC 4.1.2.40), no gene assigned.
- 2-Deoxy-D-ribose 1-phosphate <=> 2-Deoxy-D-ribose 5-phosphate in the cytosol. Phosphopentomutase 2 (deoxyribose) (EC 5.4.2.7), encoded by WP_078430837.1.
- H2O + Sucrose 6-phosphate => D-Fructose + D-Glucose 6-phosphate in the cytosol. Beta-fructofuranosidase (EC 3.2.1.26), encoded by WP_078428170.1 or WP_078428541.1.
- Formyl-CoA + Oxalate <=> Formate + Oxalyl-CoA in the cytosol. Formyl-CoA Transferase (EC 2.8.3.16), encoded by WP_078428267.1.
- ATP + D-Fructose 1-phosphate => ADP + D-Fructose 1,6-bisphosphate + H+ in the cytosol. Fructose-1-phosphate kinase (EC 2.7.1.56), encoded by WP_078430100.1.
- Galactitol 1-phosphate + NAD+ <=> H+ + NADH + D-Tagatose 6-phosphate in the cytosol. Galactitol-1-phosphate dehydrogenase (EC 1.1.1.251, 1.1.1.), encoded by WP_078428229.1.
- ATP + D-Tagatose 6-phosphate => ADP + H+ + D-Tagatose 1,6-biphosphate in the cytosol. Phosphofructokinase (EC 2.7.1.56), encoded by WP_075386015.1.
- Hydroxypyruvate <=> 2-Hydroxy-3-oxopropanoate in the cytosol. Hydroxypyruvate isomerase (EC 5.3.1.22), no gene assigned.
- 2-Hydroxy-3-oxopropanoate + H+ + NADH <=> (R)-Glycerate + NAD+ in the cytosol. Tartronate semialdehyde reductase (EC 1.1.1.60), encoded by WP_078429095.1 or WP_078429826.1.
- H+ + Hydroxypyruvate + NADH => (R)-Glycerate + NAD+ in the cytosol. Hydroxypyruvate reductase (NADH) (EC 1.1.1.81), encoded by WP_078427362.1 or WP_078428033.1 or WP_078429988.1 or WP_078430036.1.
- H+ + Hydroxypyruvate + NADPH => (R)-Glycerate + NADP+ in the cytosol. Hydroxypyruvate reductase (NADPH) (EC 1.1.1.81), encoded by WP_078428033.1 or WP_078429988.1.
- Myo-Inositol + NADP+ <=> H+ + NADPH + 2-Inosose in the cytosol. Ketoinositol reductase, encoded by WP_078429433.1.
- H2O + L-Lactaldehyde + NAD+ => 2 H+ + L-Lactate + NADH in the cytosol. Lactaldehyde dehydrogenase (EC 1.2.1.22), encoded by WP_078427595.1 or WP_078428152.1.
- H2O + Maltoheptaose => D-Glucose + Maltohexaose in the cytosol. Maltodextrin glucosidase (maltoheptaose) (EC 3.2.1.20), encoded by WP_078429218.1.
- H2O + Maltohexaose => D-Glucose + Maltopentaose in the cytosol. Maltodextrin glucosidase (maltohexaose) (EC 3.2.1.20), encoded by WP_078429218.1.
- H2O + Maltopentaose => D-Glucose + Maltotetraose in the cytosol. Maltodextrin glucosidase (maltopentaose) (EC 3.2.1.74), encoded by WP_078429218.1.
- H2O + Maltotetraose => D-Glucose + Maltotriose in the cytosol. Maltodextrin glucosidase (maltotetraose), encoded by WP_078429218.1.
- H2O + Maltotriose => D-Glucose + Maltose in the cytosol. Maltodextrin glucosidase (maltotriose) (EC 3.2.1.20), encoded by WP_078429218.1.
- Succinyl-CoA => (S)-Methylmalonyl-CoA in the cytosol. Methylmalonyl-CoA mutase, encoded by WP_075385846.1.
- (R)-Methylmalonyl-CoA <=> (S)-Methylmalonyl-CoA in the cytosol. Methylmalonyl-CoA epimerase (EC 5.1.99.1), encoded by WP_075385005.1 or WP_075387434.1.
- Succinyl-CoA => (R)-Methylmalonyl-CoA in the cytosol. Methylmalonyl-CoA mutase (EC 5.4.99.2), encoded by WP_075385846.1.
- H2O + 2-Oxopent-4-enoate => 4-Hydroxy-2-oxopentanoate in the cytosol. 2-oxopent-4-enoate hydratase (EC 4.2.1.80), encoded by WP_078429324.1.
- 4-Hydroxy-2-oxopentanoate => Acetaldehyde + Pyruvate in the cytosol. 4-hydroxy-2-oxopentanoate aldolase (EC 4.1.3.39), encoded by WP_078429325.1.
- ATP + CoA + Phenylacetic acid => AMP + Phenylacetyl-CoA + Diphosphate in the cytosol. Phenylacetate-CoA ligase (EC 6.2.1.30), encoded by WP_078428062.1 or WP_078428070.1.
- H+ + NADPH + O2 + Phenylacetyl-CoA => H2O + NADP+ + Ring 1,2-epoxyphenylacetyl-CoA in the cytosol. Ring 1,2-phenylacetyl-CoA epoxidase (NADPH), no gene assigned.
- Ring 1,2-epoxyphenylacetyl-CoA <=> 2-oxepin-2(3H)-ylideneacetyl-CoA in the cytosol. Ring 1,2-epoxyphenylacetyl-CoA isomerase (oxepin-CoA forming), encoded by WP_078428401.1 or WP_078428849.1.
- 2-oxepin-2(3H)-ylideneacetyl-CoA + 2 H2O + NADP+ => 3-oxo-5,6-dehydrosuberyl-CoA + 2 H+ + NADPH in the cytosol. Oxepin-CoA hydrolase/ 3-oxo-5,6-dehydrosuberyl-CoA semialdehyde dehydrogenase (NADP+), encoded by WP_078428285.1.
- 3-oxo-5,6-dehydrosuberyl-CoA + CoA => 2,3-dehydroadipyl-CoA + Acetyl-CoA in the cytosol. 3-oxo-5,6-dehydrosuberyl-CoA thiolase (EC 2.3.1.223), encoded by (WP_078428401.1 and WP_078428644.1) or (WP_078428644.1 and WP_078428849.1).
- 2,3-dehydroadipyl-CoA + H2O <=> (3S)-3-Hydroxyadipyl-CoA in the cytosol. 2,3-dehydroadipyl-CoA hydratase (EC 4.2.1.17), encoded by WP_078428265.1.
- (3S)-3-Hydroxyadipyl-CoA + NAD+ <=> H+ + NADH + 3-Oxoadipyl-CoA in the cytosol. 3-hydroxyadipyl-CoA dehydrogenase (NAD+) (EC 1.1.1.35), no gene assigned.
- Acetoacetate + Acetyl-CoA => Acetoacetyl-CoA + Acetate in the cytosol. Acetyl-CoA:acetoacetyl-CoA transferase (EC 2.8.3.8), encoded by WP_075385207.1 and WP_078427038.1.
- Acetyl-CoA + Hexanoate (n-C6:0) => Acetate + Hexanoyl-CoA (n-C6:0CoA) in the cytosol. Acetyl-CoA:hexanoate-CoA transferase (EC 2.8.3.8), encoded by (WP_075385206.1 and WP_075385207.1) or (WP_075385207.1 and WP_078427038.1).
- 2-Phosphoglycolate + H2O => Glycolate + Phosphate in the cytosol. Phosphoglycolate phosphatase (EC 3.1.3.18), encoded by WP_078429921.1 or WP_078430504.1.
- D-Mannose 1-phosphate <=> D-Mannose 6-phosphate in the cytosol. Phosphomannomutase (EC 5.4.2.8), encoded by WP_078429048.1.
- H2O + D-Mannose 6-phosphate => D-Mannose + Phosphate in the cytosol. Mannose 6-phosphate phosphatase, encoded by WP_075387545.1 or WP_078429985.1.
- ATP + D-Mannose => ADP + H+ + D-Mannose 6-phosphate in the cytosol. Hexokinase (D-mannose:ATP) (EC 2.7.1.7), no gene assigned.
- H2O + Sucrose => D-Fructose + D-Glucose in the cytosol. Sucrose hydrolyzing enzyme (EC 3.2.1.48), encoded by WP_078428541.1 or WP_078429218.1.
- H2O + Alpha,alpha'-Trehalose 6-phosphate => D-Glucose 6-phosphate + D-Glucose in the cytosol. Trehalose-6-phosphate hydrolase (EC 3.2.1.93), encoded by WP_078430884.1.
- UDPglucose <=> UDPgalactose in the cytosol. UDPglucose 4-epimerase (EC 5.1.3.2), encoded by WP_078428044.1 or WP_078428113.1 or WP_078428358.1 or WP_078428902.1 or WP_078429784.1 or WP_078430393.1.
- H2O + Uridine => D-Ribose + Uracil in the cytosol. Uridine hydrolase (EC 3.2.2.3), encoded by WP_078430066.1.
- D-Xylose <=> D-Xylulose in the cytosol. Xylose isomerase (EC 5.3.1.5), no gene assigned.
- ATP + D-Xylulose => ADP + H+ + D-Xylulose 5-phosphate in the cytosol. Xylulokinase (EC 2.7.1.17), encoded by WP_078427231.1.

Genes: WP_078428159.1, WP_078429988.1, WP_078429324.1, WP_078428063.1, WP_078428397.1, WP_078427340.1, WP_075385207.1, WP_078427038.1, WP_078429029.1, WP_078429097.1, WP_078430875.1, WP_075387914.1, WP_078428255.1, WP_078427595.1, WP_078428152.1, WP_078429825.1, WP_078427852.1, WP_078429098.1, WP_078429918.1, WP_078426999.1, WP_078427119.1, WP_075385206.1, WP_075384834.1, WP_075385253.1, WP_078427235.1, WP_078427851.1, WP_078428677.1, WP_078429282.1, WP_078429849.1, WP_078429971.1, WP_078430153.1, WP_078430578.1, WP_078430066.1, WP_078429240.1, WP_078428265.1, WP_078427257.1, WP_078428856.1, WP_075387545.1, WP_078428170.1, WP_078428541.1, WP_078428267.1, WP_078430100.1, WP_078429096.1, WP_078428229.1, WP_078427233.1, WP_078428428.1, WP_078428171.1, WP_078429325.1, WP_078427362.1, WP_078428033.1, WP_078430036.1, WP_078429433.1, WP_078427883.1, WP_078428186.1, WP_078429074.1, WP_078429819.1, WP_078429218.1, WP_075385005.1, WP_075387434.1, WP_075385846.1, WP_078429985.1, WP_078430323.1, WP_078428285.1, WP_078428401.1, WP_078428644.1, WP_078428849.1, WP_078428062.1, WP_078428070.1, WP_075386015.1, WP_078429921.1, WP_078430504.1, WP_075389083.1, WP_078429048.1, WP_078430129.1, WP_078430837.1, WP_078427441.1, WP_078429665.1, WP_078427256.1, WP_078430884.1, WP_078429095.1, WP_078429826.1, WP_078428044.1, WP_078428113.1, WP_078428358.1, WP_078428902.1, WP_078429784.1, WP_078430393.1, WP_078427231.1